Organism: Kribbella amoyensis. Proteins placed by automatic annotation (unreviewed entries).

Sub-pathway: D-glyceraldehyde 3-phosphate and beta-D-fructose 6-phosphate from D-ribose 5-phosphate and D-xylulose 5-phosphate (non-oxidative stage)
Step 2 of 3: transaldolase (EC 2.2.1.2). Genes: tal (FB561_5592, A0A561BZR4)
  D-sedoheptulose 7-phosphate + D-glyceraldehyde 3-phosphate = D-erythrose 4-phosphate + beta-D-fructose 6-phosphate [RHEA:17053]

Sub-pathway: D-ribulose 5-phosphate from D-glucose 6-phosphate (oxidative stage)
Step 1 of 3: glucose-6-phosphate dehydrogenase (NADP(+)) (EC 1.1.1.49); glucose-6-phosphate dehydrogenase [NAD(P)(+)] (EC 1.1.1.363). Genes: zwf (FB561_6540, A0A561B8C7), zwf (FB561_3625, A0A561BUN3), zwf (FB561_5594, A0A561C037)
  D-glucose 6-phosphate + NADP(+) = 6-phospho-D-glucono-1,5-lactone + NADPH + H(+) [RHEA:15841]
Step 2 of 3: 6-phosphogluconolactonase (EC 3.1.1.31). Genes: pgl (FB561_5596, A0A561BZS1)
  6-phospho-D-glucono-1,5-lactone + H2O = 6-phospho-D-gluconate + H(+) [RHEA:12556]
Step 3 of 3: phosphogluconate dehydrogenase (NADP(+)-dependent, decarboxylating) (EC 1.1.1.44). Genes: FB561_3559 (A0A561BU61)
  6-phospho-D-gluconate + NADP(+) = D-ribulose 5-phosphate + CO2 + NADPH [RHEA:10116]

Pathway: pentose phosphate pathway (carbohydrate degradation) in Kribbella amoyensis.
